Organism: Aliidiomarina soli. Proteins placed by automatic annotation (unreviewed entries).

Sub-pathway: N-formimidoyl-L-glutamate from L-histidine
Step 1 of 3: histidine ammonia-lyase (EC 4.3.1.3). Genes: hutH (CWE14_09555, A0A432WF48)
  L-histidine = trans-urocanate + NH4(+) [RHEA:21232]
Step 2 of 3: urocanate hydratase (EC 4.2.1.49). Genes: hutU (CWE14_09550, A0A432WF49)
  4-imidazolone-5-propanoate = trans-urocanate + H2O [RHEA:13101]
Step 3 of 3: imidazolonepropionase (EC 3.5.2.7). Genes: hutI (CWE14_09540, A0A432WF08)
  4-imidazolone-5-propanoate + H2O = N-formimidoyl-L-glutamate [RHEA:23660]

Pathway: L-histidine degradation into L-glutamate (amino-acid degradation) in Aliidiomarina soli.
